Organism: Chinchilla lanigera
Source: Rat Genome Database Pathway Ontology annotations
Evidence codes: ISO sequence orthology

Genes annotated directly: ISO from SMPDB (35):
Adcy10, Aprt, Guk1, Gda, Nt5c2, Gmpr, Adss2, Dguok, Entpd5, Nudt2, Pnp, Rrm1, Adsl, Paics, Ada, Ak1, Hprt1, Nme6, Ppat, Nudt5, Itpa, Gmps, Prps1l1, Entpd8, Atic,
Pfas, Impdh1, Ampd1, Atad1, Gucy1a2, Pde4d, Pde10a, Rrm2, Gart, Gucy1b1

Pathway: AICA-ribosuria pathway
A condition resulting from alterations in the de novo purine biosynthetic pathway and due to defects in the enzyme catalyzing the final steps.
Identifier: PW:0002294
Synonyms: AICAR Transformylase/IMP Cyclohydrloase Deficiency Pathway; AICAR Transformylase Inosine Monophosphate Cyclohydrolase Deficiency Pathway
Parent terms: is a sensory system disease pathway; is a inborn error of metabolism pathway
